Organism: Lwoffella lincolnii. Proteins placed by automatic annotation (unreviewed entries).

Sub-pathway: CMP-3-deoxy-D-manno-octulosonate from 3-deoxy-D-manno-octulosonate and CTP
Step 1 of 1: 3-deoxy-manno-octulosonate cytidylyltransferase (EC 2.7.7.38). Genes: kdsB (B0682_01110, A0A1T0CKI6)
  3-deoxy-alpha-D-manno-oct-2-ulosonate + CTP = CMP-3-deoxy-beta-D-manno-octulosonate + diphosphate [RHEA:23448]

Pathway: CMP-3-deoxy-D-manno-octulosonate biosynthesis (nucleotide-sugar biosynthesis) in Lwoffella lincolnii.
